Cholesterol metabolism in Enterococcus faecalis ERR2221234
Subsystem of AGORA2 Enterococcus faecalis ERR2221234, a genome-scale metabolic model of Enterococcus faecalis ERR2221234, version 2.01. It holds 4 reactions and 5 genes.

reaction | equation | compartment | EC | gene rule | PMID
Dimethylallyltranstransferase | Dimethylallyl diphosphate + Isopentenyl diphosphate => Geranyl diphosphate + Diphosphate | cytosol | 2.5.1.1 | unknown genes and ERR2221234.contigs.RAST.CDS.641 | -
Geranyltranstransferase | Geranyl diphosphate + Isopentenyl diphosphate => Farnesyl diphosphate + Diphosphate | cytosol | 2.5.1.10 | unknown genes and ERR2221234.contigs.RAST.CDS.641 | -
Farnesyltranstransferase | Farnesyl diphosphate + Isopentenyl diphosphate => 2-trans,6-trans,10-trans-geranylgeranyl diphosphate(3-) + Diphosphate | cytosol | 2.5.1.29 | (ERR2221234.contigs.RAST.CDS.156 or ERR2221234.contigs.RAST.CDS.2591) or ERR2221234.contigs.RAST.CDS.157 | -
Farnesyltranstransferase (Trans, Trans, Cis-Geranylgeranyl Diphosphate-Generating) | Farnesyl diphosphate + Isopentenyl diphosphate => Diphosphate + trans,trans,cis-Geranylgeranyl diphosphate | cytosol | 2.5.1.- | ERR2221234.contigs.RAST.CDS.1846 | -

Genes: ERR2221234.contigs.RAST.CDS.641, ERR2221234.contigs.RAST.CDS.156, ERR2221234.contigs.RAST.CDS.2591, ERR2221234.contigs.RAST.CDS.157, ERR2221234.contigs.RAST.CDS.1846